Fatty acid biosynthesis in Streptococcus sanguinis SK36

Class: Lipid metabolism. Proteins placed by automatic annotation (unreviewed entries).

Member: 3-oxoacyl-[acyl-carrier-protein] reductase (EC 1.1.1.100). Genes: fabG (SSA_1936, A3CQ56)
  a (3R)-hydroxyacyl-[ACP] + NADP(+) = a 3-oxoacyl-[ACP] + NADPH + H(+) [RHEA:17397]
Member: beta-ketoacyl-[acyl-carrier-protein] synthase I (EC 2.3.1.41); beta-ketoacyl-[acyl-carrier-protein] synthase II (EC 2.3.1.179). Genes: fabF (SSA_1935, A3CQ55)
  a fatty acyl-[ACP] + malonyl-[ACP] + H(+) = a 3-oxoacyl-[ACP] + holo-[ACP] + CO2 [RHEA:22836]
  (9Z)-hexadecenoyl-[ACP] + malonyl-[ACP] + H(+) = 3-oxo-(11Z)-octadecenoyl-[ACP] + holo-[ACP] + CO2 [RHEA:55040]
Other members. Genes: acp (SSA_0027, A3CJZ0), accB (SSA_1934, A3CQ54), acpP (SSA_1939, A3CQ59)
